Organism: Calidifontibacter indicus. Proteins placed by automatic annotation (unreviewed entries).

Sub-pathway: UDP from UMP (UMPK route)
Step 1 of 1: UMP kinase (EC 2.7.4.22). Genes: pyrH (DFJ65_1697, A0A3D9UMJ8)
  UMP + ATP = UDP + ADP [RHEA:24400]

Sub-pathway: CTP from UDP
Step 2 of 2: CTP synthase (glutamine hydrolyzing) (EC 6.3.4.2). Genes: pyrG (DFJ65_1976, A0A3D9UNM7)
  UTP + L-glutamine + ATP + H2O = CTP + L-glutamate + ADP + phosphate + 2 H(+) [RHEA:26426]
  L-glutamine + H2O = L-glutamate + NH4(+) [RHEA:15889]
  UTP + NH4(+) + ATP = CTP + ADP + phosphate + 2 H(+) [RHEA:16597]

Pathway: CTP biosynthesis via de novo pathway (pyrimidine metabolism) in Calidifontibacter indicus.
